One subsystem of 16bestgem Undaria pinnatifida, a genome-scale metabolic model of Undaria pinnatifida: 9 reactions and 8 genes.

- pyridoxal 5'-phosphate + H2O → pyridoxal + phosphate in the cytosol. pyridoxal-5'-phosphate phosphohydrolase, encoded by UNPIN1158CG0010.
- NADP+ + pyridoxine ⇌ H+ + NADPH + pyridoxal in the cytosol. Pyridoxine:NADP+ 4-oxidoreductase, encoded by (UNPIN0004CG0530) or (UNPIN0009CG0140).
- pyridoxal + ATP → pyridoxal 5'-phosphate + H+ + ADP in the cytosol. ATP:pyridoxal 5'-phosphotransferase, encoded by UNPIN0054CG0350.
- dioxygen + H2O + pyridoxamine 5'-phosphate → pyridoxal 5'-phosphate + ammonium + hydrogen peroxide in the cytosol. Pyridoxamine-5'-phosphate:oxygen oxidoreductase (deaminating), encoded by (UNPIN0008CG0770) or (UNPIN0004CG0770) or (UNPIN0114CG0200) or (UNPIN0518CG0030).
- ATP + pyridoxine → H+ + ADP + pyridoxine 5'-phosphate in the cytosol. ATP:pyridoxal 5'-phosphotransferase, encoded by UNPIN0054CG0350.
- dioxygen + pyridoxine 5'-phosphate → hydrogen peroxide + pyridoxal 5'-phosphate in the cytosol. Pyridoxine 5-phosphate:oxygen oxidoreductase (deaminating), encoded by (UNPIN0008CG0770) or (UNPIN0004CG0770) or (UNPIN0114CG0200) or (UNPIN0518CG0030).
- pyridoxine 5'-phosphate + H2O → pyridoxine + phosphate in the cytosol. pyridoxine-5'-phosphate phosphohydrolase, encoded by UNPIN1158CG0010.
- ATP + pyridoxamine → H+ + ADP + pyridoxamine 5'-phosphate in the cytosol. ATP:pyridoxal 5'-phosphotransferase, encoded by UNPIN0054CG0350.
- pyridoxamine 5'-phosphate + H2O → pyridoxamine + phosphate in the cytosol. pyridoxamine-5'-phosphate phosphohydrolase, encoded by UNPIN1158CG0010.

Genes: UNPIN1158CG0010, UNPIN0008CG0770, UNPIN0004CG0770, UNPIN0114CG0200, UNPIN0518CG0030, UNPIN0054CG0350, UNPIN0004CG0530, UNPIN0009CG0140

Subsystem: pyridoxal 5'-phosphate salvage II (plants)